# Ascorbate and aldarate metabolism - Streptomyces kanamyceticus
KEGG pathway ska00053
Organism: Streptomyces kanamyceticus (Prokaryotes > Bacteria > Actinomycetota > Streptomyces)
Derived from the reference map by orthology, which does not show that the pathway is active here.
Class: Metabolism > Carbohydrate metabolism

Reactions
  UDP-glucose => UDP-glucuronate. UDP-glucose + H2O + 2 NAD+ <=> UDP-glucuronate + 2 NADH + 2 H+ (R00286, EC 1.1.1.22). Catalysed by UDPglucose 6-dehydrogenase: CP970_26285.
  L-Gulonate <=> L-Gulono-1,4-lactone. L-Gulono-1,4-lactone + H2O <=> L-Gulonate (R02933, EC 3.1.1.17). Catalysed by gluconolactonase: CP970_00025, CP970_42815.
  Ascorbate => L-Ascorbate 6-phosphate. Protein N(pi)-phospho-L-histidine + Ascorbate <=> Protein histidine + L-Ascorbate 6-phosphate (R07671, EC 2.7.1.194). Catalysed by ascorbate PTS system EIIA or EIIAB component: CP970_41475; ascorbate PTS system EIIC component: CP970_41480.
  L-Galactose => L-Galactono-1,4-lactone. L-Galactose + NAD+ <=> L-Galactono-1,4-lactone + NADH + H+ (R07675, EC 1.1.1.122). Catalysed by D-threo-aldose 1-dehydrogenase: CP970_03220, CP970_42485.
  D-Glucuronolactone <=> D-Glucarate. D-Glucuronolactone + NAD+ + 2 H2O <=> D-Glucarate + NADH + H+ (R02957, EC 1.2.1.3). Catalysed by aldehyde dehydrogenase (NAD+): CP970_16060, CP970_19255, CP970_30625, CP970_34810.
  D-Glucarate <=> 5-Dehydro-4-deoxy-D-glucarate. D-Glucarate <=> 5-Dehydro-4-deoxy-D-glucarate + H2O (R02752, EC 4.2.1.40). Catalysed by glucarate dehydratase: CP970_29285.
  5-Dehydro-4-deoxy-D-glucarate <=> 2,5-Dioxopentanoate. 5-Dehydro-4-deoxy-D-glucarate <=> 2,5-Dioxopentanoate + H2O + CO2 (R02279, EC 4.2.1.41). Catalysed by 5-dehydro-4-deoxyglucarate dehydratase: CP970_33635.
  2,5-Dioxopentanoate <=> 2-Oxoglutarate. 2,5-Dioxopentanoate + NADP+ + H2O <=> 2-Oxoglutarate + NADPH + H+ (R00264, EC 1.2.1.3). Catalysed by aldehyde dehydrogenase (NAD+): CP970_16060, CP970_19255, CP970_30625, CP970_34810.
  D-Glucarate <=> 2-Dehydro-3-deoxy-D-glucarate. D-Glucarate <=> 2-Dehydro-3-deoxy-D-glucarate + H2O (R08056, EC 4.2.1.40). Catalysed by glucarate dehydratase: CP970_29285.
  D-Galacturonate => D-Galactaro-1,5-lactone. D-Galacturonate + NAD+ <=> D-Galactaro-1,5-lactone + NADH + H+ (R10841, EC 1.1.1.203). Catalysed by uronate dehydrogenase: CP970_22755, CP970_33630.
